Peptidoglycan biosynthesis in Gimesia aquarii

Class: Cell wall biogenesis. Proteins placed by automatic annotation (unreviewed entries).

Member: D-alanine--D-alanine ligase (EC 6.3.2.4). Genes: ddl (V202x_54840, A0A517X3J3)
  2 D-alanine + ATP = D-alanyl-D-alanine + ADP + phosphate + H(+) [RHEA:11224]
Member: UDP-N-acetylmuramate dehydrogenase (EC 1.3.1.98). Genes: murB (V202x_12210, A0A517WRH2)
  UDP-N-acetyl-alpha-D-muramate + NADP(+) = UDP-N-acetyl-3-O-(1-carboxyvinyl)-alpha-D-glucosamine + NADPH + H(+) [RHEA:12248]
Member: UDP-N-acetylmuramoyl-L-alanine--D-glutamate ligase (EC 6.3.2.9). Genes: murD (V202x_45350, A0A517X0T9)
  UDP-N-acetyl-alpha-D-muramoyl-L-alanine + D-glutamate + ATP = UDP-N-acetyl-alpha-D-muramoyl-L-alanyl-D-glutamate + ADP + phosphate + H(+) [RHEA:16429]
Member: UDP-N-acetylglucosamine 1-carboxyvinyltransferase (EC 2.5.1.7). Genes: murA (V202x_39820, A0A517WZ92)
  phosphoenolpyruvate + UDP-N-acetyl-alpha-D-glucosamine = UDP-N-acetyl-3-O-(1-carboxyvinyl)-alpha-D-glucosamine + phosphate [RHEA:18681]
Member: UDP-N-acetylmuramate--L-alanine ligase (EC 6.3.2.8). Genes: murC (V202x_12200, A0A517WRH6)
  UDP-N-acetyl-alpha-D-muramate + L-alanine + ATP = UDP-N-acetyl-alpha-D-muramoyl-L-alanine + ADP + phosphate + H(+) [RHEA:23372]
Member: UDP-N-acetylmuramoyl-L-alanyl-D-glutamate--2,6-diaminopimelate ligase (EC 6.3.2.13). Genes: murE (V202x_25620, A0A517WVA1)
  UDP-N-acetyl-alpha-D-muramoyl-L-alanyl-D-glutamate + meso-2,6-diaminopimelate + ATP = UDP-N-acetyl-alpha-D-muramoyl-L-alanyl-gamma-D-glutamyl-meso-2,6-diaminopimelate + ADP + phosphate + H(+) [RHEA:23676]
Member: UDP-N-acetylmuramoyl-tripeptide--D-alanyl-D-alanine ligase (EC 6.3.2.10). Genes: murF (V202x_25610, A0A517WVA2)
  D-alanyl-D-alanine + UDP-N-acetyl-alpha-D-muramoyl-L-alanyl-gamma-D-glutamyl-meso-2,6-diaminopimelate + ATP = UDP-N-acetyl-alpha-D-muramoyl-L-alanyl-gamma-D-glutamyl-meso-2,6-diaminopimeloyl-D-alanyl-D-alanine + ADP + phosphate + H(+) [RHEA:28374]
Member: phospho-N-acetylmuramoyl-pentapeptide-transferase (EC 2.7.8.13). Genes: mraY (V202x_25600, A0A517WVD5)
  UDP-N-acetyl-alpha-D-muramoyl-L-alanyl-gamma-D-glutamyl-meso-2,6-diaminopimeloyl-D-alanyl-D-alanine + di-trans,octa-cis-undecaprenyl phosphate = di-trans,octa-cis-undecaprenyl diphospho-N-acetyl-alpha-D-muramoyl-L-alanyl-D-glutamyl-meso-2,6-diaminopimeloyl-D-alanyl-D-alanine + UMP [RHEA:28386]
Member: undecaprenyldiphospho-muramoylpentapeptide beta-N-acetylglucosaminyltransferase (EC 2.4.1.227). Genes: murG (V202x_25580, A0A517WVA4)
  di-trans,octa-cis-undecaprenyl diphospho-N-acetyl-alpha-D-muramoyl-L-alanyl-D-glutamyl-meso-2,6-diaminopimeloyl-D-alanyl-D-alanine + UDP-N-acetyl-alpha-D-glucosamine = di-trans,octa-cis-undecaprenyl diphospho-[N-acetyl-alpha-D-glucosaminyl-(1->4)]-N-acetyl-alpha-D-muramoyl-L-alanyl-D-glutamyl-meso-2,6-diaminopimeloyl-D-alanyl-D-alanine + UDP + H(+) [RHEA:31227]
Other members. Genes: murJ (V202x_12780, A0A517WRM4), ykuD (V202x_53640, A0A517X377)
